AGORA2 Bacteroides caccae ERR2221107: Pentose phosphate pathway
Organism: Bacteroides caccae ERR2221107
20 reactions and 21 genes.

- ATP + 2-deoxy-D-ribose → 2-deoxy-D-ribose 5-phosphate(2-) + ADP + H+ in the cytosol. Deoxyribokinase (EC 2.7.1.15), encoded by ERR2221107.contigs.RAST.CDS.299 or ERR2221107.contigs.RAST.CDS.2518 or ERR2221107.contigs.RAST.CDS.292 or ERR2221107.contigs.RAST.CDS.298.
- 2-deoxy-D-ribose 5-phosphate(2-) ⇌ Acetaldehyde + Glyceraldehyde 3-phosphate in the cytosol. 2-Deoxy-D-ribose-5-phosphate acetaldehyde-lyase (EC 4.1.2.4), encoded by ERR2221107.contigs.RAST.CDS.710.
- Glyceraldehyde 3-phosphate + Sedoheptulose 7-phosphate ⇌ D-Erythrose 4-phosphate + D-Fructose 6-phosphate in the cytosol. Transaldolase (EC 2.2.1.2), encoded by ERR2221107.contigs.RAST.CDS.1753.
- Sedoheptulose 1,7-bisphosphate ⇌ Dihydroxyacetone phosphate + D-Erythrose 4-phosphate in the cytosol. Sedoheptulose 1,7-bisphosphate D-glyceraldehyde-3-phosphate-lyase (EC 4.1.2.13), encoded by ERR2221107.contigs.RAST.CDS.354 or (ERR2221107.contigs.RAST.CDS.2139 or ERR2221107.contigs.RAST.CDS.1752).
- D-Erythrose 4-phosphate + D-xylulose 5-phosphate(2-) ⇌ D-Fructose 6-phosphate + Glyceraldehyde 3-phosphate in the cytosol. Transketolase (EC 2.2.1.1), encoded by ERR2221107.contigs.RAST.CDS.3183.
- alpha-D-Ribose 5-phosphate + D-xylulose 5-phosphate(2-) ⇌ Glyceraldehyde 3-phosphate + Sedoheptulose 7-phosphate in the cytosol. Transketolase (EC 2.2.1.1), encoded by ERR2221107.contigs.RAST.CDS.3183.
- ATP + Sedoheptulose 7-phosphate → ADP + H+ + Sedoheptulose 1,7-bisphosphate in the cytosol. ATPSedoheptulose 7-phosphate 1-phosphotransferase (EC 2.7.1.11), encoded by ERR2221107.contigs.RAST.CDS.2143 or ERR2221107.contigs.RAST.CDS.854.
- 2-Dehydro-3-deoxy-D-gluconate 6-phosphate → Glyceraldehyde 3-phosphate + Pyruvate in the cytosol. 2-dehydro-3-deoxy-phosphogluconate aldolase (EC 4.1.2.14), no gene assigned.
- beta-D-glucose 6-phosphate + NADP+ ⇌ 6-phospho-D-glucono-1,5-lactone + H+ + NADPH in the cytosol. beta-D-Glucose-6-phosphateNADP+ 1-oxoreductase (EC 1.1.1.49), encoded by ERR2221107.contigs.RAST.CDS.3100.
- 6-phospho-D-glucono-1,5-lactone + H2O → 6-Phospho-D-gluconate + H+ in the cytosol. 6-Phosphogluconolactonase (EC 3.1.1.31), encoded by ERR2221107.contigs.RAST.CDS.3099.
- 6-Phospho-D-gluconate + NADP+ → CO2 + NADPH + D-ribulose 5-phosphate(2-) in the cytosol. Phosphogluconate Dehydrogenase (EC 1.1.1.351, 1.1.1.44), encoded by ERR2221107.contigs.RAST.CDS.3101.
- D-ribulose 5-phosphate(2-) ⇌ D-xylulose 5-phosphate(2-) in the cytosol. Ribulose 5-Phosphate 3-Epimerase (EC 5.1.3.1), encoded by ERR2221107.contigs.RAST.CDS.4263.
- alpha-D-Ribose 5-phosphate ⇌ D-ribulose 5-phosphate(2-) in the cytosol. Ribose-5-Phosphate Isomerase (EC 5.3.1.6), encoded by ERR2221107.contigs.RAST.CDS.591 or ERR2221107.contigs.RAST.CDS.3184.
- 6-Phospho-D-gluconate + NAD+ → CO2 + NADH + D-ribulose 5-phosphate(2-) in the cytosol. phosphogluconate dehydrogenase, NAD-dependent, encoded by ERR2221107.contigs.RAST.CDS.3101.
- D-Glucose 6-phosphate + NADP+ → 6-phospho-D-glucono-1,5-lactone + H+ + NADPH in the cytosol. glucose 6-phosphate dehydrogenase, encoded by ERR2221107.contigs.RAST.CDS.3100.
- ATP + D-ribose → ADP + H+ + alpha-D-Ribose 5-phosphate in the cytosol. Ribokinase (EC 2.7.1.15), encoded by ERR2221107.contigs.RAST.CDS.2518 or ERR2221107.contigs.RAST.CDS.299 or ERR2221107.contigs.RAST.CDS.292 or ERR2221107.contigs.RAST.CDS.298.
- ATP + alpha-D-Ribose 5-phosphate ⇌ AMP + H+ + 5-Phospho-alpha-D-ribose 1-diphosphate in the cytosol. Phosphoribosylpyrophosphate Synthetase (EC 2.7.6.1), encoded by ERR2221107.contigs.RAST.CDS.3794.
- ATP + D-ribulose → ADP + H+ + D-ribulose 5-phosphate(2-) in the cytosol. D-Ribulokinase (EC 2.7.1.47), encoded by ERR2221107.contigs.RAST.CDS.3182.
- ATP + L-Ribulose → ADP + H+ + L-Ribulose 5-phosphate in the cytosol. L-ribulokinase (L-ribulose) (EC 2.7.1.16), encoded by ERR2221107.contigs.RAST.CDS.3182.
- ATP + D-xylulose → ADP + H+ + D-xylulose 5-phosphate(2-) in the cytosol. Xylulokinase (EC 2.7.1.17), encoded by ERR2221107.contigs.RAST.CDS.3826.

Genes: ERR2221107.contigs.RAST.CDS.299, ERR2221107.contigs.RAST.CDS.2518, ERR2221107.contigs.RAST.CDS.292, ERR2221107.contigs.RAST.CDS.298, ERR2221107.contigs.RAST.CDS.710, ERR2221107.contigs.RAST.CDS.354, ERR2221107.contigs.RAST.CDS.2139, ERR2221107.contigs.RAST.CDS.1752, ERR2221107.contigs.RAST.CDS.3100, ERR2221107.contigs.RAST.CDS.3101, ERR2221107.contigs.RAST.CDS.2143, ERR2221107.contigs.RAST.CDS.854, ERR2221107.contigs.RAST.CDS.3099, ERR2221107.contigs.RAST.CDS.3794, ERR2221107.contigs.RAST.CDS.3182, ERR2221107.contigs.RAST.CDS.4263, ERR2221107.contigs.RAST.CDS.591, ERR2221107.contigs.RAST.CDS.3184, ERR2221107.contigs.RAST.CDS.1753, ERR2221107.contigs.RAST.CDS.3183, ERR2221107.contigs.RAST.CDS.3826